Organism: Fonsecaea monophora. Proteins placed by automatic annotation (unreviewed entries).

Member: ribonucleoside-diphosphate reductase (EC 1.17.4.1). Genes: AYO21_03532 (A0A177FDH5)
  a 2'-deoxyribonucleoside 5'-diphosphate + [thioredoxin]-disulfide + H2O = a ribonucleoside 5'-diphosphate + [thioredoxin]-dithiol [RHEA:23252]

Pathway: DNA replication (genetic information processing) in Fonsecaea monophora.
